Riboflavin biosynthesis in Wenzhouxiangella sediminis

Class: Cofactor biosynthesis. Proteins placed by automatic annotation (unreviewed entries).

Sub-pathway: 2-hydroxy-3-oxobutyl phosphate from D-ribulose 5-phosphate
Step 1 of 1: 3,4-dihydroxy-2-butanone-4-phosphate synthase (EC 4.1.99.12). Genes: ribB (DZC52_08145, A0A3E1K8N1)
  D-ribulose 5-phosphate = (2S)-2-hydroxy-3-oxobutyl phosphate + formate + H(+) [RHEA:18457]

Sub-pathway: 5-amino-6-(D-ribitylamino)uracil from GTP
Step 1 of 4: GTP cyclohydrolase II (EC 3.5.4.25). Genes: ribA (DZC52_12875, A0A3E1K686)
  GTP + 4 H2O = 2,5-diamino-6-hydroxy-4-(5-phosphoribosylamino)-pyrimidine + formate + 2 phosphate + 3 H(+) [RHEA:23704]
Step 2 of 4: diaminohydroxyphosphoribosylaminopyrimidine deaminase (EC 3.5.4.26); 5-amino-6-(5-phosphoribosylamino)uracil reductase (EC 1.1.1.193). Genes: ribD (DZC52_08155, A0A3E1K8M3)
  2,5-diamino-6-hydroxy-4-(5-phosphoribosylamino)-pyrimidine + H2O + H(+) = 5-amino-6-(5-phospho-D-ribosylamino)uracil + NH4(+) [RHEA:21868]
  5-amino-6-(5-phospho-D-ribitylamino)uracil + NADP(+) = 5-amino-6-(5-phospho-D-ribosylamino)uracil + NADPH + H(+) [RHEA:17845]

Sub-pathway: riboflavin from 2-hydroxy-3-oxobutyl phosphate and 5-amino-6-(D-ribitylamino)uracil
Step 1 of 2: 6,7-dimethyl-8-ribityllumazine synthase (EC 2.5.1.78). Genes: ribH (DZC52_08140, A0A3E1K8W9)
  (2S)-2-hydroxy-3-oxobutyl phosphate + 5-amino-6-(D-ribitylamino)uracil = 6,7-dimethyl-8-(1-D-ribityl)lumazine + phosphate + 2 H2O + H(+) [RHEA:26152]
